Pathway: Proteasome - Streptomyces atratus
KEGG pathway sata03050
Organism: Streptomyces atratus (Prokaryotes > Bacteria > Actinomycetota > Streptomyces)
The steps and any description are KEGG's general ones. This genome's genes are matched to them by orthology.
Only part of this genome's gene assignments is listed here.
Class: Genetic Information Processing > Folding, sorting and degradation

[Genes]
- prcA (C5746_08710): proteasome subunit alpha [K03432; EC 3.4.25.1]
- prcB (C5746_08715): proteasome subunit beta [K03433; EC 3.4.25.1]
- arc (C5746_08735): proteasome-associated ATPase [K13527]
